9601 (GEMsforTrophicLevels): Glycosylphosphatidylinositol (GPI)-anchor biosynthesis
Organism: Pongo abelii
29 reactions and 26 genes.

1. HMR_8378, EC 2.4.1.109
   dolichyl-phosphate + H+ + O-D-mannosylprotein <-> [protein]-L-serine + dolichyl-phosphate-D-mannose  (cytosol)
   Genes: POMT2 or POMT1

2. HMR_8379, EC 2.4.1.198
   PI pool + UDP-N-acetylglucosamine -> H+ + N-acetyl-D-glucosaminylphosphatidylinositol + UDP  (cytosol)
   Genes: (PIGC and PIGH and PIGQ and PIGA) or PIGP or LOC103888494 or HERC3

3. HMR_8380, EC 3.5.1.89
   H2O + N-acetyl-D-glucosaminylphosphatidylinositol -> 6-(alpha-D-glucosaminyl)-1-phosphatidyl-1D-myo-inositol + acetate  (cytosol)
   Genes: PIGL

4. HMR_7185, EC 2.4.1.198
   PI pool + UDP-N-acetylglucosamine -> H+ + N-acetyl-D-glucosaminylphosphatidylinositol + UDP  (endoplasmic reticulum)
   Genes: (PIGC and PIGH and PIGQ and PIGA) or PIGP or LOC103888494 or HERC3

5. HMR_7186, EC 3.5.1.89
   H2O + N-acetyl-D-glucosaminylphosphatidylinositol -> 6-(alpha-D-glucosaminyl)-1-phosphatidyl-1D-myo-inositol + acetate  (endoplasmic reticulum)
   Genes: PIGL

6. HMR_7188, EC 3.1.4.50
   6-(alpha-D-glucosaminyl)-1-phosphatidyl-1D-myo-inositol + H2O -> 6-(alpha-D-glucosaminyl)-1D-myo-inositol + 2 H+ + phosphatidate-LD-PI pool  (endoplasmic reticulum)
   Genes: GPLD1

7. HMR_8383, EC 2.4.1.-
   dolichyl-phosphate-D-mannose + glucosaminyl-acylphosphatidylinositol -> dolichyl-phosphate + H+ + mgacpail heparan sulfate  (endoplasmic reticulum)
   Genes: ENSPPYG00000000645 and ENSPPYG00000014446

8. HMR_8384, EC 2.4.1.-
   dolichyl-phosphate-D-mannose + mgacpail heparan sulfate -> dolichyl-phosphate + H+ + m2gacpail heparan sulfate  (endoplasmic reticulum)
   Genes: PIGV

9. HMR_8385, EC 2.4.1.-
   dolichyl-phosphate-D-mannose + m2gacpail heparan sulfate -> dolichyl-phosphate + H+ + m3gacpail heparan sulfate  (endoplasmic reticulum)
   Genes: PIGB

10. HMR_8393
   m3gacpail heparan sulfate + PE-LD pool -> 1,2-diacylglycerol-LD-PE pool + em3gacpail heparan sulfate  (endoplasmic reticulum)
   Genes: ENSPPYG00000012438 or PIGG or PIGO

11. HMR 8395 (HMR_8395)
   em3gacpail heparan sulfate + PE-LD pool -> 1,2-diacylglycerol-LD-PE pool + emem2gacpail heparan sulfate  (endoplasmic reticulum)
   Genes: ENSPPYG00000012438 or PIGG

12. HMR 8399 (HMR_8399), EC 2.7.-.-
   emem2gacpail heparan sulfate + PE-LD pool -> 1,2-diacylglycerol-LD-PE pool + gpi heparan sulfate  (endoplasmic reticulum)
   Genes: PIGN

13. HMR_8404
   glycophosphatidylinositol-(GPI)-anchored-protein-precursor + gpi heparan sulfate -> gpi_prot heparan sulfate + gpi_sig  (endoplasmic reticulum)
   Genes: PIGK and PIGS and PIGU and PIGT and GPAA1

14. HMR_8405, EC 3.1.-.-
   gpi_prot heparan sulfate + H2O -> dgpi_prot heparan sulfate + H+ + palmitate  (endoplasmic reticulum)
   Genes: PGAP1

15. HMR 8397 (HMR_8397), EC 2.7.-.-
   em3gacpail heparan sulfate + PE-LD pool -> 1,2-diacylglycerol-LD-PE pool + em2emgacpail heparan sulfate  (endoplasmic reticulum)
   Genes: PIGN

16. HMR_8390, EC 2.4.1.-
   dolichyl-phosphate-D-mannose + em2emgacpail heparan sulfate -> dolichyl-phosphate + H+ + mem2emgacpail heparan sulfate  (endoplasmic reticulum)
   Genes: PIGZ

17. HMR_8407
   glycophosphatidylinositol-(GPI)-anchored-protein-precursor + mem2emgacpail heparan sulfate -> gpi_sig + mem2emgacpail_prot heparan sulfate  (endoplasmic reticulum)
   Genes: PIGK and PIGS and PIGU and PIGT and GPAA1

18. HMR_8398
   em2emgacpail heparan sulfate + PE-LD pool -> 1,2-diacylglycerol-LD-PE pool + gpi heparan sulfate  (endoplasmic reticulum)
   Genes: ENSPPYG00000012438 or PIGG

19. HMR_8402
   em2emgacpail heparan sulfate + glycophosphatidylinositol-(GPI)-anchored-protein-precursor -> em2emgacpail_prot heparan sulfate + gpi_sig  (endoplasmic reticulum)
   Genes: PIGK and PIGS and PIGU and PIGT and GPAA1

20. HMR_8403, EC 3.1.-.-
   em2emgacpail_prot heparan sulfate + H2O -> dem2emgacpail_prot heparan sulfate + H+ + palmitate  (endoplasmic reticulum)
   Genes: PGAP1

21. HMR_8394, EC 2.7.-.-
   m3gacpail heparan sulfate + PE-LD pool -> 1,2-diacylglycerol-LD-PE pool + m2emgacpail heparan sulfate  (endoplasmic reticulum)
   Genes: PIGN

22. HMR_8389, EC 2.4.1.-
   dolichyl-phosphate-D-mannose + m2emgacpail heparan sulfate -> dolichyl-phosphate + H+ + m3emgacpail heparan sulfate  (endoplasmic reticulum)
   Genes: PIGZ

23. HMR_8401
   m3emgacpail heparan sulfate + PE-LD pool -> 1,2-diacylglycerol-LD-PE pool + mem2emgacpail heparan sulfate  (endoplasmic reticulum)
   Genes: ENSPPYG00000012438 or PIGG or PIGO

24. HMR_8396
   m2emgacpail heparan sulfate + PE-LD pool -> 1,2-diacylglycerol-LD-PE pool + em2emgacpail heparan sulfate  (endoplasmic reticulum)
   Genes: ENSPPYG00000012438 or PIGG or PIGO

25. HMR_8406
   glycophosphatidylinositol-(GPI)-anchored-protein-precursor + m3gacpail heparan sulfate -> gpi_sig + m3gacpail_prot heparan sulfate  (endoplasmic reticulum)
   Genes: PIGK and PIGS and PIGU and PIGT and GPAA1

26. HMR_8392, EC 2.7.-.-
   m2gacpail heparan sulfate + PE-LD pool -> 1,2-diacylglycerol-LD-PE pool + memgacpail heparan sulfate  (endoplasmic reticulum)
   Genes: PIGN

27. HMR_8388, EC 2.4.1.-
   dolichyl-phosphate-D-mannose + memgacpail heparan sulfate -> dolichyl-phosphate + H+ + m2emgacpail heparan sulfate  (endoplasmic reticulum)
   Genes: PIGB

28. HMR_8391, EC 2.7.-.-
   mgacpail heparan sulfate + PE-LD pool -> 1,2-diacylglycerol-LD-PE pool + emgacpail heparan sulfate  (endoplasmic reticulum)
   Genes: PIGN

29. HMR_8387, EC 2.4.1.-
   dolichyl-phosphate-D-mannose + emgacpail heparan sulfate -> dolichyl-phosphate + H+ + memgacpail heparan sulfate  (endoplasmic reticulum)
   Genes: PIGV